Organism: Rattus norvegicus
EC: 2.7.1.1

Reactions catalysed
D-Fructose + Adenosine triphosphate => Fructose 6-phosphate + Adenosine diphosphate
Glucosamine + Adenosine triphosphate => Glucosamine 6-phosphate + Adenosine diphosphate
D-Mannose + Adenosine triphosphate => Mannose 6-phosphate + Adenosine diphosphate
α-D-Glucose + Adenosine triphosphate => Glucose 6-phosphate + Adenosine diphosphate

Enzyme or complex: Hexokinase-1 (Hk1, UniProt P05708)